Organism: Alienimonas californiensis. Proteins placed by automatic annotation (unreviewed entries).

Sub-pathway: acetyl-CoA from acetate
Step 1 of 2: acetate kinase (EC 2.7.2.1). Genes: ackA (CA12_18610, A0A517P8S3)
  acetate + ATP = acetyl phosphate + ADP [RHEA:11352]

Not placed at a step:
Other members. Genes: pta (CA12_19530, A0A517P913)

Pathway: acetyl-CoA biosynthesis (metabolic intermediate biosynthesis) in Alienimonas californiensis.
